Peaxi162Scf00009g00023 targets (part 3 of 5)
Petunia axillaris, PlantRegMap

Method: promoter scan with the factor's binding motif, no further support

Genes with the motif in their promoter, continued:
Peaxi162Scf00183g00720, Peaxi162Scf00183g00815, Peaxi162Scf00183g00925, Peaxi162Scf00183g00926, Peaxi162Scf00184g00018, Peaxi162Scf00184g00083, Peaxi162Scf00185g00042, Peaxi162Scf00185g00095, Peaxi162Scf00185g00127, Peaxi162Scf00185g01125, Peaxi162Scf00185g01627, Peaxi162Scf00185t00081, Peaxi162Scf00186g00024, Peaxi162Scf00186g00119, Peaxi162Scf00186g01011, Peaxi162Scf00186g01713, Peaxi162Scf00187g00127, Peaxi162Scf00187g00613, Peaxi162Scf00187g01310, Peaxi162Scf00187g01311, Peaxi162Scf00188g00063, Peaxi162Scf00188g00430, Peaxi162Scf00188g00433, Peaxi162Scf00188g01013, Peaxi162Scf00188g01332,
Peaxi162Scf00188t00021, Peaxi162Scf00189g00041, Peaxi162Scf00189g00133, Peaxi162Scf00189g00312, Peaxi162Scf00189g00519, Peaxi162Scf00189g00610, Peaxi162Scf00189g10019, Peaxi162Scf00190g00011, Peaxi162Scf00190g00015, Peaxi162Scf00190g00029, Peaxi162Scf00190g00036, Peaxi162Scf00190g00043, Peaxi162Scf00190g01214, Peaxi162Scf00190t00091, Peaxi162Scf00191g00123, Peaxi162Scf00191g01018, Peaxi162Scf00191g01319, Peaxi162Scf00191g01322, Peaxi162Scf00191g01424, Peaxi162Scf00191g01426, Peaxi162Scf00192g00028, Peaxi162Scf00192g00041, Peaxi162Scf00192g00043, Peaxi162Scf00192g00519, Peaxi162Scf00192g00520,
Peaxi162Scf00192g00524, Peaxi162Scf00192g00715, Peaxi162Scf00192g00824, Peaxi162Scf00192g00836, Peaxi162Scf00192g01018, Peaxi162Scf00192g01411, Peaxi162Scf00192g01414, Peaxi162Scf00192g01619, Peaxi162Scf00193g00002, Peaxi162Scf00193g00013, Peaxi162Scf00193g00214, Peaxi162Scf00193g00724, Peaxi162Scf00194g00002, Peaxi162Scf00194g00019, Peaxi162Scf00194g00218, Peaxi162Scf00194g00316, Peaxi162Scf00194g00519, Peaxi162Scf00194g00630, Peaxi162Scf00194g00934, Peaxi162Scf00195g00027, Peaxi162Scf00195g00082, Peaxi162Scf00195g00083, Peaxi162Scf00195g00118, Peaxi162Scf00195g00124, Peaxi162Scf00195g00411,
Peaxi162Scf00195g00519, Peaxi162Scf00195g00617, Peaxi162Scf00195g00836, Peaxi162Scf00195g01020, Peaxi162Scf00196g00002, Peaxi162Scf00196g00007, Peaxi162Scf00196g00088, Peaxi162Scf00196g00106, Peaxi162Scf00196g00113, Peaxi162Scf00196g00221, Peaxi162Scf00196g00318, Peaxi162Scf00196g00322, Peaxi162Scf00196g01021, Peaxi162Scf00196g01023, Peaxi162Scf00196t00091, Peaxi162Scf00198g00014, Peaxi162Scf00198g00017, Peaxi162Scf00198g00043, Peaxi162Scf00198g00088, Peaxi162Scf00198g00098, Peaxi162Scf00198g00136, Peaxi162Scf00198g00137, Peaxi162Scf00198g00411, Peaxi162Scf00198g00516, Peaxi162Scf00198g01027,
Peaxi162Scf00198g01121, Peaxi162Scf00199g00517, Peaxi162Scf00199g00810, Peaxi162Scf00200g00310, Peaxi162Scf00200g01717, Peaxi162Scf00201g00021, Peaxi162Scf00201g00117, Peaxi162Scf00201g00231, Peaxi162Scf00201g00232, Peaxi162Scf00201g00235, Peaxi162Scf00201g00330, Peaxi162Scf00201g00337, Peaxi162Scf00201t00031, Peaxi162Scf00202g00001, Peaxi162Scf00202g00111, Peaxi162Scf00202g00119, Peaxi162Scf00202g00189, Peaxi162Scf00203g00028, Peaxi162Scf00203g00044, Peaxi162Scf00203g00046, Peaxi162Scf00203g00052, Peaxi162Scf00203g00069, Peaxi162Scf00203g00113, Peaxi162Scf00203g00418, Peaxi162Scf00203g00610,
Peaxi162Scf00203g01110, Peaxi162Scf00204g00033, Peaxi162Scf00204g00079, Peaxi162Scf00204g00312, Peaxi162Scf00204t00031, Peaxi162Scf00205g00032, Peaxi162Scf00205g00039, Peaxi162Scf00205g00218, Peaxi162Scf00205g00219, Peaxi162Scf00205g00614, Peaxi162Scf00205g00818, Peaxi162Scf00205g00924, Peaxi162Scf00205g01111, Peaxi162Scf00205g01124, Peaxi162Scf00205g01218, Peaxi162Scf00206g00029, Peaxi162Scf00206g00035, Peaxi162Scf00206g00045, Peaxi162Scf00206g00125, Peaxi162Scf00206g00710, Peaxi162Scf00206g01112, Peaxi162Scf00206g01515, Peaxi162Scf00207g00035, Peaxi162Scf00207g00145, Peaxi162Scf00207g00253,
Peaxi162Scf00207g00310, Peaxi162Scf00207g00334, Peaxi162Scf00207g00339, Peaxi162Scf00207g00440, Peaxi162Scf00207g00538, Peaxi162Scf00207g00618, Peaxi162Scf00207g00623, Peaxi162Scf00207g00633, Peaxi162Scf00207g00635, Peaxi162Scf00207g00638, Peaxi162Scf00207g00642, Peaxi162Scf00207g00731, Peaxi162Scf00207g00838, Peaxi162Scf00207g00941, Peaxi162Scf00207g00942, Peaxi162Scf00207g00945, Peaxi162Scf00207g01130, Peaxi162Scf00207g01131, Peaxi162Scf00207g01136, Peaxi162Scf00207g01214, Peaxi162Scf00207g01231, Peaxi162Scf00207g01238, Peaxi162Scf00207g01343, Peaxi162Scf00207g01345, Peaxi162Scf00207g01425,
Peaxi162Scf00207g01530, Peaxi162Scf00207g01539, Peaxi162Scf00207g01547, Peaxi162Scf00207g01549, Peaxi162Scf00207g01618, Peaxi162Scf00208g00014, Peaxi162Scf00208g00068, Peaxi162Scf00208g00173, Peaxi162Scf00209g00020, Peaxi162Scf00209g00095, Peaxi162Scf00209g00099, Peaxi162Scf00209g00220, Peaxi162Scf00209g00227, Peaxi162Scf00209g00324, Peaxi162Scf00209g00329, Peaxi162Scf00209g00411, Peaxi162Scf00209g00412, Peaxi162Scf00209g00515, Peaxi162Scf00209g00838, Peaxi162Scf00209g00842, Peaxi162Scf00209g00932, Peaxi162Scf00209g00940, Peaxi162Scf00209g00943, Peaxi162Scf00209t00031, Peaxi162Scf00210g00617,
Peaxi162Scf00210g01615, Peaxi162Scf00211g00072, Peaxi162Scf00211g00113, Peaxi162Scf00211g00235, Peaxi162Scf00211g01013, Peaxi162Scf00211g01733, Peaxi162Scf00212g00019, Peaxi162Scf00212g00214, Peaxi162Scf00212g00215, Peaxi162Scf00212g00216, Peaxi162Scf00212g00310, Peaxi162Scf00212g00516, Peaxi162Scf00212t00013, Peaxi162Scf00212t00021, Peaxi162Scf00212t00025, Peaxi162Scf00213g00018, Peaxi162Scf00213g00124, Peaxi162Scf00213g00934, Peaxi162Scf00213g00939, Peaxi162Scf00213g01416, Peaxi162Scf00213g01727, Peaxi162Scf00214g00048, Peaxi162Scf00215g00010, Peaxi162Scf00215g00032, Peaxi162Scf00215g00412,
Peaxi162Scf00216g00094, Peaxi162Scf00216g00116, Peaxi162Scf00216g00144, Peaxi162Scf00216g01419, Peaxi162Scf00217g00003, Peaxi162Scf00217g00025, Peaxi162Scf00217g00412, Peaxi162Scf00217g00619, Peaxi162Scf00218g00063, Peaxi162Scf00218g00725, Peaxi162Scf00218g00727, Peaxi162Scf00219g00019, Peaxi162Scf00219g00158, Peaxi162Scf00219g00712, Peaxi162Scf00219g00715, Peaxi162Scf00219g00716, Peaxi162Scf00219t00031, Peaxi162Scf00219t00032, Peaxi162Scf00220g00025, Peaxi162Scf00220g00091, Peaxi162Scf00220g00119, Peaxi162Scf00220g00230, Peaxi162Scf00220g00233, Peaxi162Scf00220g00239, Peaxi162Scf00220g00411,
Peaxi162Scf00220g00414, Peaxi162Scf00221g00015, Peaxi162Scf00222g00021, Peaxi162Scf00222g00057, Peaxi162Scf00222g00096, Peaxi162Scf00222g00117, Peaxi162Scf00222g00211, Peaxi162Scf00222g00238, Peaxi162Scf00222g00239, Peaxi162Scf00222g00419, Peaxi162Scf00222g00527, Peaxi162Scf00222g00530, Peaxi162Scf00222g00822, Peaxi162Scf00222g00915, Peaxi162Scf00223g00129, Peaxi162Scf00223g01010, Peaxi162Scf00224g00119, Peaxi162Scf00224g00216, Peaxi162Scf00224g00816, Peaxi162Scf00224g00818, Peaxi162Scf00224g10116, Peaxi162Scf00224g10118, Peaxi162Scf00225g00024, Peaxi162Scf00225g00047, Peaxi162Scf00225g00057,
Peaxi162Scf00225g00129, Peaxi162Scf00225g00135, Peaxi162Scf00225g00421, Peaxi162Scf00225g00521, Peaxi162Scf00225g00525, Peaxi162Scf00226g00012, Peaxi162Scf00226g00320, Peaxi162Scf00226g00321, Peaxi162Scf00226g00717, Peaxi162Scf00226g00821, Peaxi162Scf00227g00008, Peaxi162Scf00227g00013, Peaxi162Scf00227g00019, Peaxi162Scf00227g00082, Peaxi162Scf00227g00213, Peaxi162Scf00227g00310, Peaxi162Scf00227g00611, Peaxi162Scf00227g00720, Peaxi162Scf00228g00059, Peaxi162Scf00228g00112, Peaxi162Scf00228g00224, Peaxi162Scf00228g00225, Peaxi162Scf00228g00614, Peaxi162Scf00228g00726, Peaxi162Scf00228g00735,
Peaxi162Scf00229g00108, Peaxi162Scf00229g01114, Peaxi162Scf00229g01118, Peaxi162Scf00230g00026, Peaxi162Scf00230g00029, Peaxi162Scf00230g00067, Peaxi162Scf00230g00099, Peaxi162Scf00230g00126, Peaxi162Scf00230g01011, Peaxi162Scf00230t00031, Peaxi162Scf00231g00024, Peaxi162Scf00231g00036, Peaxi162Scf00231g00053, Peaxi162Scf00231g00216, Peaxi162Scf00231g00422, Peaxi162Scf00231g00429, Peaxi162Scf00231g00615, Peaxi162Scf00231g00725, Peaxi162Scf00231g00726, Peaxi162Scf00231g00915, Peaxi162Scf00231g01017, Peaxi162Scf00231g01018, Peaxi162Scf00231g01115, Peaxi162Scf00231g01223, Peaxi162Scf00231g10125,
Peaxi162Scf00231t00001, Peaxi162Scf00232g00022, Peaxi162Scf00232g00023, Peaxi162Scf00232g00030, Peaxi162Scf00232g00045, Peaxi162Scf00232g00089, Peaxi162Scf00232g00528, Peaxi162Scf00232g00530, Peaxi162Scf00232g00614, Peaxi162Scf00232g00615, Peaxi162Scf00232g01129, Peaxi162Scf00233g00082, Peaxi162Scf00233g00105, Peaxi162Scf00234g00222, Peaxi162Scf00234g00317, Peaxi162Scf00234g00410, Peaxi162Scf00234g00413, Peaxi162Scf00234g00718, Peaxi162Scf00234g00911, Peaxi162Scf00235g00064, Peaxi162Scf00235g00317, Peaxi162Scf00235g00323, Peaxi162Scf00235g00326, Peaxi162Scf00235g00720, Peaxi162Scf00235g00721,
Peaxi162Scf00235g00819, Peaxi162Scf00235g00829, Peaxi162Scf00235g00842, Peaxi162Scf00235t00063, Peaxi162Scf00236g00013, Peaxi162Scf00236g00023, Peaxi162Scf00236g00024, Peaxi162Scf00236g00054, Peaxi162Scf00236g00216, Peaxi162Scf00237g00201, Peaxi162Scf00237g01510, Peaxi162Scf00237g02224, Peaxi162Scf00238g00046, Peaxi162Scf00238g00084, Peaxi162Scf00238g00213, Peaxi162Scf00238g00413, Peaxi162Scf00238g00612, Peaxi162Scf00239g00023, Peaxi162Scf00239g00129, Peaxi162Scf00240g00106, Peaxi162Scf00240g01429, Peaxi162Scf00241g00015, Peaxi162Scf00241g00023, Peaxi162Scf00241g00053, Peaxi162Scf00241g00419,
Peaxi162Scf00241g00525, Peaxi162Scf00241g00624, Peaxi162Scf00241g00625, Peaxi162Scf00241g00628, Peaxi162Scf00241g00813, Peaxi162Scf00241g00914, Peaxi162Scf00242g00224, Peaxi162Scf00242g00225, Peaxi162Scf00242g00415, Peaxi162Scf00242t00131, Peaxi162Scf00243g00151, Peaxi162Scf00244g00053, Peaxi162Scf00244g00071, Peaxi162Scf00244g01215, Peaxi162Scf00244t00041, Peaxi162Scf00245g00211, Peaxi162Scf00245g00322, Peaxi162Scf00245g00417, Peaxi162Scf00247g00317, Peaxi162Scf00247g00515, Peaxi162Scf00247g00614, Peaxi162Scf00248g00003, Peaxi162Scf00248g00031, Peaxi162Scf00248g00115, Peaxi162Scf00248g00125,
Peaxi162Scf00249g00068, Peaxi162Scf00249g00123, Peaxi162Scf00249g00716, Peaxi162Scf00249g00811, Peaxi162Scf00250g00016, Peaxi162Scf00250g00029, Peaxi162Scf00250g00049, Peaxi162Scf00250g00511, Peaxi162Scf00251g00071, Peaxi162Scf00251t00091, Peaxi162Scf00252g00068, Peaxi162Scf00252g00123, Peaxi162Scf00252g00221, Peaxi162Scf00252g00310, Peaxi162Scf00252g00311, Peaxi162Scf00252g00416, Peaxi162Scf00252g00918, Peaxi162Scf00252g01216, Peaxi162Scf00252g01217, Peaxi162Scf00253g00061, Peaxi162Scf00253g00073, Peaxi162Scf00253g00161, Peaxi162Scf00253g00622, Peaxi162Scf00253g00723, Peaxi162Scf00253g01125,
Peaxi162Scf00253g01127, Peaxi162Scf00253g01132, Peaxi162Scf00253g01511, Peaxi162Scf00253g01614, Peaxi162Scf00254g00018, Peaxi162Scf00254g00041, Peaxi162Scf00254g00068, Peaxi162Scf00254g00121, Peaxi162Scf00254g00212, Peaxi162Scf00254g00421, Peaxi162Scf00254g00516, Peaxi162Scf00254g00621, Peaxi162Scf00254g00712, Peaxi162Scf00255g00011, Peaxi162Scf00255g00320, Peaxi162Scf00255g01020, Peaxi162Scf00255g01022, Peaxi162Scf00255g01121, Peaxi162Scf00257g00046, Peaxi162Scf00257g00078, Peaxi162Scf00257g00112, Peaxi162Scf00257g00139, Peaxi162Scf00257g00153, Peaxi162Scf00257g01626, Peaxi162Scf00258g00008,
Peaxi162Scf00258g00009, Peaxi162Scf00258g00013, Peaxi162Scf00258g00044, Peaxi162Scf00258g00128, Peaxi162Scf00258g00438, Peaxi162Scf00258g00520, Peaxi162Scf00258g00527, Peaxi162Scf00258g00631, Peaxi162Scf00258g00718, Peaxi162Scf00258g00720, Peaxi162Scf00258g00724, Peaxi162Scf00258g00820, Peaxi162Scf00258g00920, Peaxi162Scf00258g00928, Peaxi162Scf00258t00072, Peaxi162Scf00259g00009, Peaxi162Scf00259g00037, Peaxi162Scf00259g00111, Peaxi162Scf00259g00126, Peaxi162Scf00259g00414, Peaxi162Scf00259g00513, Peaxi162Scf00260g00056, Peaxi162Scf00260g00414, Peaxi162Scf00261g00085, Peaxi162Scf00261g00181,
Peaxi162Scf00262g00012, Peaxi162Scf00262g00025, Peaxi162Scf00262g00119, Peaxi162Scf00262g00131, Peaxi162Scf00262g00619, Peaxi162Scf00262g01516, Peaxi162Scf00263g00086, Peaxi162Scf00263g00093, Peaxi162Scf00263g00320, Peaxi162Scf00263g00417, Peaxi162Scf00263g00522, Peaxi162Scf00263g00523, Peaxi162Scf00263g00923, Peaxi162Scf00263g01019, Peaxi162Scf00263t00081, Peaxi162Scf00263t00091, Peaxi162Scf00264g00010, Peaxi162Scf00264g00012, Peaxi162Scf00264g00044, Peaxi162Scf00264g00118, Peaxi162Scf00264g00513, Peaxi162Scf00264g00520, Peaxi162Scf00264g00857, Peaxi162Scf00265g00035, Peaxi162Scf00265g00714,
Peaxi162Scf00266g00035, Peaxi162Scf00266g00052, Peaxi162Scf00266g00081, Peaxi162Scf00266g00097, Peaxi162Scf00266g00718, Peaxi162Scf00267g00046, Peaxi162Scf00267g00059, Peaxi162Scf00267g00123, Peaxi162Scf00267g00818, Peaxi162Scf00267g01222, Peaxi162Scf00268g00117, Peaxi162Scf00268g00148, Peaxi162Scf00268g00613, Peaxi162Scf00268g00614, Peaxi162Scf00268g00710, Peaxi162Scf00268g01015, Peaxi162Scf00268g01017, Peaxi162Scf00268g01133, Peaxi162Scf00268g01424, Peaxi162Scf00268g01427, Peaxi162Scf00269g00034, Peaxi162Scf00269g00314, Peaxi162Scf00269g01519, Peaxi162Scf00269g01526, Peaxi162Scf00269t00021,
Peaxi162Scf00270g00009, Peaxi162Scf00270g00024, Peaxi162Scf00270g00071, Peaxi162Scf00270g00077, Peaxi162Scf00270g00108, Peaxi162Scf00270g00109, Peaxi162Scf00270g00417, Peaxi162Scf00270g00419, Peaxi162Scf00270g00422, Peaxi162Scf00270g00813, Peaxi162Scf00270g00910, Peaxi162Scf00270g01010, Peaxi162Scf00270g01114, Peaxi162Scf00270g01119, Peaxi162Scf00271g00117, Peaxi162Scf00271g00120, Peaxi162Scf00271g00218, Peaxi162Scf00271g00518, Peaxi162Scf00271g00524, Peaxi162Scf00271g00614, Peaxi162Scf00271g00723, Peaxi162Scf00271g00727, Peaxi162Scf00271g00728, Peaxi162Scf00271g00834, Peaxi162Scf00272g00010,
Peaxi162Scf00272g00061, Peaxi162Scf00272g00222, Peaxi162Scf00272g00819, Peaxi162Scf00273g00047, Peaxi162Scf00273g00091, Peaxi162Scf00274g00018, Peaxi162Scf00274g00052, Peaxi162Scf00274g00075, Peaxi162Scf00274g00082, Peaxi162Scf00274g00118, Peaxi162Scf00274g00119, Peaxi162Scf00274g00122, Peaxi162Scf00274g00349, Peaxi162Scf00274g00351, Peaxi162Scf00274g00438, Peaxi162Scf00274g00443, Peaxi162Scf00274g00447, Peaxi162Scf00274g00617, Peaxi162Scf00274g00627, Peaxi162Scf00274g00827, Peaxi162Scf00274g00834, Peaxi162Scf00274g00855, Peaxi162Scf00274t00081, Peaxi162Scf00275g00015, Peaxi162Scf00275g00021,
Peaxi162Scf00275g00064, Peaxi162Scf00275g00085, Peaxi162Scf00275g00115, Peaxi162Scf00275g00215, Peaxi162Scf00276g00010, Peaxi162Scf00276g00312, Peaxi162Scf00276g01016, Peaxi162Scf00276g01115, Peaxi162Scf00280g00034, Peaxi162Scf00280g00065, Peaxi162Scf00280g00088, Peaxi162Scf00280g01015, Peaxi162Scf00280t00101, Peaxi162Scf00281g00058, Peaxi162Scf00281g00113, Peaxi162Scf00281g00321, Peaxi162Scf00281g00413, Peaxi162Scf00282g00015, Peaxi162Scf00282g00075, Peaxi162Scf00282g00124, Peaxi162Scf00282g00219, Peaxi162Scf00282g00221, Peaxi162Scf00282g00327, Peaxi162Scf00282g00328, Peaxi162Scf00282g00331,
Peaxi162Scf00282g00515, Peaxi162Scf00282g00516, Peaxi162Scf00282g00715, Peaxi162Scf00284g00016, Peaxi162Scf00284g00021, Peaxi162Scf00284g00025, Peaxi162Scf00284g00073, Peaxi162Scf00284g00121, Peaxi162Scf00284g00133, Peaxi162Scf00284g00314, Peaxi162Scf00284g00521, Peaxi162Scf00284g00528, Peaxi162Scf00284g00913, Peaxi162Scf00284g01036, Peaxi162Scf00284g01047, Peaxi162Scf00284t00051, Peaxi162Scf00285g00014, Peaxi162Scf00285g00049, Peaxi162Scf00285g00214, Peaxi162Scf00285g00226, Peaxi162Scf00285g00422, Peaxi162Scf00285g00512, Peaxi162Scf00285g00718, Peaxi162Scf00285g00720, Peaxi162Scf00285g00821,
Peaxi162Scf00285g00932, Peaxi162Scf00285g00933, Peaxi162Scf00286g00082, Peaxi162Scf00286g00119, Peaxi162Scf00286g00232, Peaxi162Scf00286g00237, Peaxi162Scf00286g00326, Peaxi162Scf00286g00338, Peaxi162Scf00286g00342, Peaxi162Scf00286g00447, Peaxi162Scf00286g00449, Peaxi162Scf00286g00452, Peaxi162Scf00286g00528, Peaxi162Scf00286g00532, Peaxi162Scf00286g00722, Peaxi162Scf00286g00729, Peaxi162Scf00286g00828, Peaxi162Scf00286g00829, Peaxi162Scf00286g00926, Peaxi162Scf00286g00937, Peaxi162Scf00286g01045, Peaxi162Scf00286g10022, Peaxi162Scf00287g00056, Peaxi162Scf00287g00127, Peaxi162Scf00287g00133,
Peaxi162Scf00287g00411, Peaxi162Scf00287g01620, Peaxi162Scf00287g01628, Peaxi162Scf00287g01630, Peaxi162Scf00288g00031, Peaxi162Scf00288g00109, Peaxi162Scf00288g00117, Peaxi162Scf00288g00815, Peaxi162Scf00288g00911, Peaxi162Scf00288g01015, Peaxi162Scf00288g01310, Peaxi162Scf00289g00037, Peaxi162Scf00289g00058, Peaxi162Scf00289g00074, Peaxi162Scf00289g00118, Peaxi162Scf00290g00039, Peaxi162Scf00290g00064, Peaxi162Scf00290g00313, Peaxi162Scf00290g00615, Peaxi162Scf00291g00046, Peaxi162Scf00292g00051, Peaxi162Scf00292g00054, Peaxi162Scf00293g00112, Peaxi162Scf00293g00117, Peaxi162Scf00293g00511,
Peaxi162Scf00293g00512, Peaxi162Scf00293g00517, Peaxi162Scf00294g00122, Peaxi162Scf00294g00625, Peaxi162Scf00294g00627, Peaxi162Scf00294g01213, Peaxi162Scf00294g01312, Peaxi162Scf00295g00059, Peaxi162Scf00295g00924, Peaxi162Scf00295g01123, Peaxi162Scf00295t00111, Peaxi162Scf00296g00035, Peaxi162Scf00296g00051, Peaxi162Scf00296g00111, Peaxi162Scf00296g00810, Peaxi162Scf00296g00815, Peaxi162Scf00296g01214, Peaxi162Scf00297g00033, Peaxi162Scf00297g00048, Peaxi162Scf00297g00052, Peaxi162Scf00297g00712, Peaxi162Scf00297g00816, Peaxi162Scf00298g00073, Peaxi162Scf00298g00083, Peaxi162Scf00298g01212,
Peaxi162Scf00299g00117, Peaxi162Scf00299g00118, Peaxi162Scf00299g00310, Peaxi162Scf00299g00337, Peaxi162Scf00299g00338, Peaxi162Scf00299g00530, Peaxi162Scf00299g00548, Peaxi162Scf00299g00549, Peaxi162Scf00299g00634, Peaxi162Scf00299g00636, Peaxi162Scf00299g00637, Peaxi162Scf00299g00713, Peaxi162Scf00299g00847, Peaxi162Scf00300g00828, Peaxi162Scf00301g00021, Peaxi162Scf00301g00128, Peaxi162Scf00301g00315, Peaxi162Scf00301g00415, Peaxi162Scf00301g00519, Peaxi162Scf00301g00622, Peaxi162Scf00301t00131, Peaxi162Scf00302g00017, Peaxi162Scf00302g00048, Peaxi162Scf00302g00313, Peaxi162Scf00302g01418,
Peaxi162Scf00303g00043, Peaxi162Scf00303g00048, Peaxi162Scf00303g00058, Peaxi162Scf00303g00066, Peaxi162Scf00303g00092, Peaxi162Scf00304g00023, Peaxi162Scf00304g00025, Peaxi162Scf00304g00075, Peaxi162Scf00304g00085, Peaxi162Scf00304g00127, Peaxi162Scf00304g00221, Peaxi162Scf00304g00417, Peaxi162Scf00304g00616, Peaxi162Scf00304g00622, Peaxi162Scf00304g00719, Peaxi162Scf00304g00833, Peaxi162Scf00304g01019, Peaxi162Scf00304g01028, Peaxi162Scf00304g01110, Peaxi162Scf00304g01224, Peaxi162Scf00304g01347, Peaxi162Scf00305g00018, Peaxi162Scf00305g00034, Peaxi162Scf00305g00089, Peaxi162Scf00305g00106,
Peaxi162Scf00305g00613, Peaxi162Scf00305g00615, Peaxi162Scf00305g01117, Peaxi162Scf00306g00059, Peaxi162Scf00307t00073, Peaxi162Scf00309g00015, Peaxi162Scf00309g00105, Peaxi162Scf00309g00112, Peaxi162Scf00309g00121, Peaxi162Scf00309g00335, Peaxi162Scf00309g00627, Peaxi162Scf00309g00916, Peaxi162Scf00310g00044, Peaxi162Scf00310g00083, Peaxi162Scf00310g00615, Peaxi162Scf00310g00616, Peaxi162Scf00310g00710, Peaxi162Scf00310g00820, Peaxi162Scf00310t00081, Peaxi162Scf00311g00133, Peaxi162Scf00311g01110, Peaxi162Scf00311g01112, Peaxi162Scf00311g01314, Peaxi162Scf00311g01423, Peaxi162Scf00312g00015,
Peaxi162Scf00312g00220, Peaxi162Scf00312g00519, Peaxi162Scf00312g00612, Peaxi162Scf00312g00727, Peaxi162Scf00313g00055, Peaxi162Scf00313g00712, Peaxi162Scf00313g00816, Peaxi162Scf00314g00013, Peaxi162Scf00314g00016, Peaxi162Scf00314g00025, Peaxi162Scf00314g00047, Peaxi162Scf00314g00115, Peaxi162Scf00314g00323, Peaxi162Scf00314g00425, Peaxi162Scf00314g00535, Peaxi162Scf00314g00628, Peaxi162Scf00314g00728, Peaxi162Scf00314g00729, Peaxi162Scf00314g00750, Peaxi162Scf00314g00825, Peaxi162Scf00314g00830, Peaxi162Scf00314g00838, Peaxi162Scf00314g00922, Peaxi162Scf00314g00938, Peaxi162Scf00314g01032,
Peaxi162Scf00314g01044, Peaxi162Scf00314g01045, Peaxi162Scf00315g00099, Peaxi162Scf00315g00815, Peaxi162Scf00316g00049, Peaxi162Scf00316g00518, Peaxi162Scf00316g00526, Peaxi162Scf00316g01115, Peaxi162Scf00317g00022, Peaxi162Scf00318g00063, Peaxi162Scf00318g00210, Peaxi162Scf00318g00323, Peaxi162Scf00318g00726, Peaxi162Scf00318g00811, Peaxi162Scf00318g00916, Peaxi162Scf00318g00920, Peaxi162Scf00319g00009, Peaxi162Scf00319g00010, Peaxi162Scf00319g00044, Peaxi162Scf00319g00067, Peaxi162Scf00320g00013, Peaxi162Scf00320g00051, Peaxi162Scf00320g00053, Peaxi162Scf00320g00055, Peaxi162Scf00320g00120,
Peaxi162Scf00320g00122, Peaxi162Scf00320g00212, Peaxi162Scf00321g00008, Peaxi162Scf00321g00037, Peaxi162Scf00321g00124, Peaxi162Scf00321g00514, Peaxi162Scf00321t00101, Peaxi162Scf00322g00027, Peaxi162Scf00322g00039, Peaxi162Scf00322g01516, Peaxi162Scf00323g00042, Peaxi162Scf00323g00817, Peaxi162Scf00324g00025, Peaxi162Scf00324g00081, Peaxi162Scf00324g00610, Peaxi162Scf00324g00714, Peaxi162Scf00324g00715, Peaxi162Scf00325g00071, Peaxi162Scf00325g00093, Peaxi162Scf00325g00099, Peaxi162Scf00325g00713, Peaxi162Scf00326g00061, Peaxi162Scf00326t00081, Peaxi162Scf00327g00116, Peaxi162Scf00327g00118,
Peaxi162Scf00327g00121, Peaxi162Scf00327g00122, Peaxi162Scf00327g00912, Peaxi162Scf00328g00103, Peaxi162Scf00328g00118, Peaxi162Scf00328g00119, Peaxi162Scf00328g00120, Peaxi162Scf00328g00219, Peaxi162Scf00328g00414, Peaxi162Scf00328g00529, Peaxi162Scf00328g00616, Peaxi162Scf00328g00619, Peaxi162Scf00328g00620, Peaxi162Scf00329g00017, Peaxi162Scf00329g00024, Peaxi162Scf00329g00119, Peaxi162Scf00329g00212, Peaxi162Scf00329g00410, Peaxi162Scf00329g00433, Peaxi162Scf00329g00616, Peaxi162Scf00329g00816, Peaxi162Scf00329g00929, Peaxi162Scf00329g00939, Peaxi162Scf00329g00945, Peaxi162Scf00330g00019,
Peaxi162Scf00330g00031, Peaxi162Scf00330g00210, Peaxi162Scf00330g00415, Peaxi162Scf00330g00710, Peaxi162Scf00330g01221, Peaxi162Scf00330t00101, Peaxi162Scf00330t00122, Peaxi162Scf00331g00014, Peaxi162Scf00331g00061, Peaxi162Scf00331g00119, Peaxi162Scf00331g01126, Peaxi162Scf00331t00112, Peaxi162Scf00332g00031, Peaxi162Scf00332g00112, Peaxi162Scf00332g00125, Peaxi162Scf00332g00312, Peaxi162Scf00332g00328, Peaxi162Scf00332g00430, Peaxi162Scf00332g00444, Peaxi162Scf00332g00524, Peaxi162Scf00332g00525, Peaxi162Scf00332g00543, Peaxi162Scf00332g00621, Peaxi162Scf00332g00756, Peaxi162Scf00332g00757,
Peaxi162Scf00332g00759, Peaxi162Scf00333g00072, Peaxi162Scf00333g00074, Peaxi162Scf00333t00081, Peaxi162Scf00334g00121, Peaxi162Scf00334g00210, Peaxi162Scf00334g00325, Peaxi162Scf00334g00421, Peaxi162Scf00334g01210, Peaxi162Scf00334t00091, Peaxi162Scf00335g00069, Peaxi162Scf00335g01514, Peaxi162Scf00336g00003, Peaxi162Scf00336g00045, Peaxi162Scf00336g00086, Peaxi162Scf00336g00087, Peaxi162Scf00336g00159, Peaxi162Scf00337g00075, Peaxi162Scf00337g00622, Peaxi162Scf00337g00625, Peaxi162Scf00338g00001, Peaxi162Scf00338g00046, Peaxi162Scf00338g00218, Peaxi162Scf00338g00310, Peaxi162Scf00338g00522,
Peaxi162Scf00338t00051, Peaxi162Scf00339g00079, Peaxi162Scf00339g00086, Peaxi162Scf00339g00115, Peaxi162Scf00339g00512, Peaxi162Scf00339g01131, Peaxi162Scf00340g00006, Peaxi162Scf00340g00025, Peaxi162Scf00340g00318, Peaxi162Scf00341g00036, Peaxi162Scf00341g00049, Peaxi162Scf00341g00819, Peaxi162Scf00342g00097, Peaxi162Scf00342g00124, Peaxi162Scf00342g00928, Peaxi162Scf00342g00929, Peaxi162Scf00342g00934, Peaxi162Scf00342g01215, Peaxi162Scf00342t00054, Peaxi162Scf00342t00055, Peaxi162Scf00342t00058, Peaxi162Scf00342t00059, Peaxi162Scf00342t00513, Peaxi162Scf00342t00514, Peaxi162Scf00342t00517,
Peaxi162Scf00342t00518, Peaxi162Scf00342t00519, Peaxi162Scf00342t00522, Peaxi162Scf00342t00527, Peaxi162Scf00343g00059, Peaxi162Scf00344g00049, Peaxi162Scf00344g00092, Peaxi162Scf00344g00185, Peaxi162Scf00344g01114, Peaxi162Scf00344g01116, Peaxi162Scf00344g01611, Peaxi162Scf00344g01810, Peaxi162Scf00344g02024, Peaxi162Scf00345g00024, Peaxi162Scf00345g00128, Peaxi162Scf00345g00517, Peaxi162Scf00345g00619, Peaxi162Scf00345g00810, Peaxi162Scf00345g01013, Peaxi162Scf00345g01023, Peaxi162Scf00345g01028, Peaxi162Scf00345t00061, Peaxi162Scf00346g00056, Peaxi162Scf00346g00112, Peaxi162Scf00346g00214,
Peaxi162Scf00346g00417, Peaxi162Scf00347g00017, Peaxi162Scf00347g00022, Peaxi162Scf00347g00077, Peaxi162Scf00347g00328, Peaxi162Scf00347g00519, Peaxi162Scf00347g00623, Peaxi162Scf00347g00624, Peaxi162Scf00347g00627, Peaxi162Scf00347g00822, Peaxi162Scf00347g01016, Peaxi162Scf00348g00052, Peaxi162Scf00348g00062, Peaxi162Scf00348g00108, Peaxi162Scf00348g00126, Peaxi162Scf00348g00129, Peaxi162Scf00348g00214, Peaxi162Scf00348g00817, Peaxi162Scf00348g00818, Peaxi162Scf00349g00038, Peaxi162Scf00349g00066, Peaxi162Scf00349g00216, Peaxi162Scf00350g00058, Peaxi162Scf00350g00216, Peaxi162Scf00350g00610,
Peaxi162Scf00350t00021, Peaxi162Scf00351g00121, Peaxi162Scf00351g00123, Peaxi162Scf00351g00221, Peaxi162Scf00351g00222, Peaxi162Scf00351g00321, Peaxi162Scf00351g00613, Peaxi162Scf00351g00820, Peaxi162Scf00351g01011, Peaxi162Scf00352g00047, Peaxi162Scf00352g00213, Peaxi162Scf00352g00215, Peaxi162Scf00352g00711, Peaxi162Scf00352g01023, Peaxi162Scf00353g00013, Peaxi162Scf00353g00056, Peaxi162Scf00353g00616, Peaxi162Scf00353g00744, Peaxi162Scf00354g00048, Peaxi162Scf00355g00021, Peaxi162Scf00355g00913, Peaxi162Scf00357g00017, Peaxi162Scf00357g00052, Peaxi162Scf00357g00054, Peaxi162Scf00357g00065,
Peaxi162Scf00357g00318, Peaxi162Scf00357g00414, Peaxi162Scf00357g00424, Peaxi162Scf00357g00427, Peaxi162Scf00357g00428, Peaxi162Scf00357g00527, Peaxi162Scf00357g00730, Peaxi162Scf00357g00833, Peaxi162Scf00358g00023, Peaxi162Scf00358g01213, Peaxi162Scf00359g00108, Peaxi162Scf00359g00123, Peaxi162Scf00359g00213, Peaxi162Scf00359g00214, Peaxi162Scf00359g00815, Peaxi162Scf00359g01116, Peaxi162Scf00359g01222, Peaxi162Scf00359g01225, Peaxi162Scf00360g00024, Peaxi162Scf00360g00028, Peaxi162Scf00360g00056, Peaxi162Scf00360g00064, Peaxi162Scf00360g00076, Peaxi162Scf00360g00118, Peaxi162Scf00360g00419,
Peaxi162Scf00360g00615, Peaxi162Scf00360g00618, Peaxi162Scf00360g00812, Peaxi162Scf00360t00031, Peaxi162Scf00360t00061, Peaxi162Scf00361g00047, Peaxi162Scf00361g00910, Peaxi162Scf00361g00912, Peaxi162Scf00361t00071, Peaxi162Scf00362g00038, Peaxi162Scf00362g00045, Peaxi162Scf00362g00066, Peaxi162Scf00362g00069, Peaxi162Scf00362g00088, Peaxi162Scf00362g00094, Peaxi162Scf00362g00102, Peaxi162Scf00362g00133, Peaxi162Scf00362g00143, Peaxi162Scf00362g00249, Peaxi162Scf00362g00250, Peaxi162Scf00362g00346, Peaxi162Scf00362g00430, Peaxi162Scf00362g00431, Peaxi162Scf00362g00434, Peaxi162Scf00362g00438,
Peaxi162Scf00362g00439, Peaxi162Scf00362g00442, Peaxi162Scf00362g00535, Peaxi162Scf00362g00628, Peaxi162Scf00362g00634, Peaxi162Scf00362g00635, Peaxi162Scf00362g00646, Peaxi162Scf00362g00717, Peaxi162Scf00362g00718, Peaxi162Scf00362g00720, Peaxi162Scf00362g00830, Peaxi162Scf00362g00846, Peaxi162Scf00362g00955, Peaxi162Scf00362g00957, Peaxi162Scf00362g01036, Peaxi162Scf00362g01040, Peaxi162Scf00362g01041, Peaxi162Scf00362g01047, Peaxi162Scf00362g01167, Peaxi162Scf00362g10019, Peaxi162Scf00362t00115, Peaxi162Scf00363g00033, Peaxi162Scf00363g00052, Peaxi162Scf00363g00073, Peaxi162Scf00363g00087,
Peaxi162Scf00363g00321, Peaxi162Scf00363g00329, Peaxi162Scf00363g00412, Peaxi162Scf00363g00520, Peaxi162Scf00363g00730, Peaxi162Scf00363g00733, Peaxi162Scf00363g00825, Peaxi162Scf00364g00014, Peaxi162Scf00364g00118, Peaxi162Scf00364g00125, Peaxi162Scf00364g00135, Peaxi162Scf00365g00066, Peaxi162Scf00365g00936, Peaxi162Scf00366g00014, Peaxi162Scf00366g00032, Peaxi162Scf00366g00529, Peaxi162Scf00366g00534, Peaxi162Scf00366g00625, Peaxi162Scf00366g00816, Peaxi162Scf00367g00088, Peaxi162Scf00367g00726, Peaxi162Scf00367g00738, Peaxi162Scf00368g00015, Peaxi162Scf00368g00111, Peaxi162Scf00368g00115,
Peaxi162Scf00369g00089, Peaxi162Scf00369g00132, Peaxi162Scf00369g00812, Peaxi162Scf00370g00005, Peaxi162Scf00370g00044, Peaxi162Scf00370g00058, Peaxi162Scf00370g00066, Peaxi162Scf00371g00017, Peaxi162Scf00371g00071, Peaxi162Scf00371g00086, Peaxi162Scf00371g00107, Peaxi162Scf00371g00510, Peaxi162Scf00371g00721, Peaxi162Scf00372g00054, Peaxi162Scf00372g00716, Peaxi162Scf00372g01012, Peaxi162Scf00372g01213, Peaxi162Scf00372g01312, Peaxi162Scf00373g00053, Peaxi162Scf00373g00094, Peaxi162Scf00373g00116, Peaxi162Scf00373g00139, Peaxi162Scf00373g00210, Peaxi162Scf00373g00310, Peaxi162Scf00373g01416
